Organism: Miscanthus sinensis
Source: MapMan bin assignment (PLAZA 5.0)

Polymerase activities (43):
Misin02G009600, Misin02G017500, Misin01G022900, Misin06G244600, Misin12G147400, MisinT356500, MisinT040800, Misin05G284900, Misin02G150200, Misin01G024000, Misin03G335900, Misin05G336600, Misin02G278200, Misin07G385600, Misin19G197500, Misin09G113600, Misin12G223400, Misin03G158900, Misin17G117000, Misin08G314700, Misin06G276000, Misin18G045500, Misin04G359800, Misin07G322300, Misin16G257600,
Misin06G402300, Misin02G207100, MisinT114500, Misin18G210300, Misin06G334200, Misin02G255200, Misin01G288600, Misin18G034100, Misin05G261600, Misin06G360600, Misin17G260100, Misin01G211400, Misin19G032100, Misin11G175700, Misin13G089300, Misin01G264600, Misin11G142100, Misin09G113700

Transcriptional regulation (93):
Misin01G012700, Misin01G014800, Misin01G021500, Misin01G021700, Misin01G024900, Misin01G025900, Misin01G027400, Misin01G058900, Misin01G159000, Misin01G345700, Misin01G402000, Misin02G000700, Misin02G000800, Misin02G014700, Misin02G014800, Misin02G014900, Misin02G015000, Misin02G015100, Misin02G015200, Misin02G045400, Misin02G154000, Misin02G286400, Misin02G414800, Misin03G019200, Misin03G203900,
Misin03G208900, Misin03G251200, Misin03G264600, Misin03G308900, Misin04G043900, Misin04G166900, Misin04G288400, Misin04G335200, Misin05G356600, Misin05G378100, Misin06G095700, Misin06G175900, Misin06G176200, Misin06G383500, Misin07G067500, Misin07G236400, Misin07G241000, Misin07G381800, Misin07G395000, Misin07G471100, Misin07G471700, Misin07G471900, Misin07G478600, Misin07G478700, Misin07G478800,
Misin07G478900, Misin07G516200, Misin08G067400, Misin08G177300, Misin08G192000, Misin08G272900, Misin08G273100, Misin08G287300, Misin09G114000, Misin10G098000, Misin11G194800, Misin11G229200, Misin12G243200, Misin13G035400, Misin13G090700, Misin13G174800, Misin13G178300, Misin14G111700, Misin16G134600, Misin16G134700, Misin16G134900, Misin16G136000, Misin16G255500, Misin16G258000, Misin17G135200,
Misin17G136600, Misin17G259600, Misin17G262000, Misin18G043300, Misin18G044900, Misin18G201900, Misin19G040800, Misin19G098200, Misin19G209400, MisinT150500, MisinT152400, MisinT272400, MisinT272500, MisinT272600, MisinT272800, MisinT317000, MisinT317100, MisinT567500

MapMan bin: RNA biosynthesis > organelle machinery
Identifier: 15.6
Parent bin: RNA biosynthesis
Child terms with annotated genes: RNA biosynthesis > organelle machinery > RNA polymerase activities (43); RNA biosynthesis > organelle machinery > transcriptional regulation (93)
